# Solute transport > carrier-mediated transport > ZIP family > metal cation transporter (ZIP13)

Organism: Phyllostachys edulis
Source: MapMan bin assignment (PLAZA 5.0)

Genes assigned to this bin (2):
- PH02Gene32469
- PH02Gene36232

Identifier: 24.2.11.2
Parent bin: Solute transport > carrier-mediated transport > ZIP family
